A KEGG organism pathway
Organism: Staphylococcus arlettae (Prokaryotes > Bacteria > Bacilli > Staphylococcus)
Genes are placed on KEGG's reference pathway by orthology. The organism may not use every step.

Reaction sequence 1 (genes listed for only part of it):
1. L-Aspartate => 4-Phospho-L-aspartate. ATP + L-Aspartate <=> ADP + 4-Phospho-L-aspartate (R00480, EC 2.7.2.4). Catalysed by aspartate kinase: SAP2_14430, SAP2_15160.
2. 4-Phospho-L-aspartate => L-Aspartate 4-semialdehyde. L-Aspartate 4-semialdehyde + Orthophosphate + NADP+ <=> 4-Phospho-L-aspartate + NADPH + H+ (R02291, EC 1.2.1.11). Catalysed by aspartate-semialdehyde dehydrogenase: asd (SAP2_14420).
3. L-Aspartate 4-semialdehyde => (2S,4S)-4-Hydroxy-2,3,4,5-tetrahydrodipicolinate. L-Aspartate 4-semialdehyde + Pyruvate <=> (2S,4S)-4-Hydroxy-2,3,4,5-tetrahydrodipicolinate + H2O (R10147, EC 4.3.3.7). Catalysed by 4-hydroxy-tetrahydrodipicolinate synthase: dapA (SAP2_14410).
4. (2S,4S)-4-Hydroxy-2,3,4,5-tetrahydrodipicolinate => 2,3,4,5-Tetrahydrodipicolinate. 2,3,4,5-Tetrahydrodipicolinate + NAD+ + H2O <=> (2S,4S)-4-Hydroxy-2,3,4,5-tetrahydrodipicolinate + NADH + H+ (R04198, EC 1.17.1.8). Catalysed by 4-hydroxy-tetrahydrodipicolinate reductase: dapB (SAP2_14400). Alternatively: 2,3,4,5-Tetrahydrodipicolinate + NADP+ + H2O <=> (2S,4S)-4-Hydroxy-2,3,4,5-tetrahydrodipicolinate + NADPH + H+ (R04199, EC 1.17.1.8). Catalysed by 4-hydroxy-tetrahydrodipicolinate reductase: dapB.
5. 2,3,4,5-Tetrahydrodipicolinate => N-Acetyl-L-2-amino-6-oxopimelate. 2,3,4,5-Tetrahydrodipicolinate + Acetyl-CoA + H2O <=> N-Acetyl-L-2-amino-6-oxopimelate + CoA (R04364, EC 2.3.1.89). Catalysed by tetrahydrodipicolinate N-acetyltransferase: dapH (SAP2_14390).
6. N-Acetyl-L-2-amino-6-oxopimelate => N6-Acetyl-LL-2,6-diaminoheptanedioate. Reaction R04467. No gene is listed for this step.
7. N6-Acetyl-LL-2,6-diaminoheptanedioate <=> LL-2,6-Diaminoheptanedioate. Reaction R02733. No gene is listed for this step.
8. LL-2,6-Diaminoheptanedioate <=> meso-2,6-Diaminoheptanedioate. Reaction R02735. No gene is listed for this step.
9. meso-2,6-Diaminoheptanedioate => L-Lysine. meso-2,6-Diaminoheptanedioate <=> L-Lysine + CO2 (R00451, EC 4.1.1.20). Catalysed by diaminopimelate decarboxylase: lysA (SAP2_14360).

Further reactions:
* N-Succinyl-LL-2,6-diaminoheptanedioate => LL-2,6-Diaminoheptanedioate. N-Succinyl-LL-2,6-diaminoheptanedioate + H2O <=> Succinate + LL-2,6-Diaminoheptanedioate (R02734, EC 3.5.1.18). Catalysed by succinyl-diaminopimelate desuccinylase: SAP2_03610, SAP2_04630, SAP2_10900.
* UDP-N-acetylmuramoyl-L-alanyl-gamma-D-glutamyl-meso-2,6-diaminopimelate => UDP-N-acetylmuramoyl-L-alanyl-D-glutamyl-6-carboxy-L-lysyl-D-alanyl-D-alanine. ATP + UDP-N-acetylmuramoyl-L-alanyl-gamma-D-glutamyl-meso-2,6-diaminopimelate + D-Alanyl-D-alanine <=> ADP + Orthophosphate + UDP-N-acetylmuramoyl-L-alanyl-D-glutamyl-6-carboxy-L-lysyl-D-alanyl-D-alanine (R04617, EC 6.3.2.10). Catalysed by UDP-N-acetylmuramoyl-tripeptide--D-alanyl-D-alanine ligase: murF (SAP2_08670).
* L-Homoserine <=> L-Aspartate 4-semialdehyde. L-Homoserine + NAD+ <=> L-Aspartate 4-semialdehyde + NADH + H+ (R01773, EC 1.1.1.3). Catalysed by homoserine dehydrogenase: SAP2_15150.
* L-Homoserine <=> L-Aspartate 4-semialdehyde. L-Homoserine + NADP+ <=> L-Aspartate 4-semialdehyde + NADPH + H+ (R01775, EC 1.1.1.3). Catalysed by homoserine dehydrogenase: SAP2_15150.

Name of this pathway: Lysine biosynthesis - Staphylococcus arlettae
KEGG pathway sarl00300
Class: Metabolism > Amino acid metabolism
